Carbohydrate-active enzymes of one genome, by CAZy family (locus or protein name [GenBank protein]).
Glycoside Hydrolases (GH) in 30 proteins; GlycosylTransferases (GT) in 28 proteins; Carbohydrate Esterases (CE) in 2 proteins; Carbohydrate-Binding Modules (CBM) in 6 proteins

GH2 (1): XFHB_11100 [ALR07304.1]
GH3 (3): XFHB_03320 [ALR06037.1]; XFHB_11105 [ALR07305.1]; XFHB_01785 [ALR07620.2]
GH5 (1): XFHB_12560 [ALR07544.1]
GH5+CBM2 (1): XFHB_11215 [ALR07320.1]
GH5+CBM63 (1): XFHB_11235 [QPB72714.1]
GH6+CBM2 (1): XFHB_09335 [ALR07014.1]
GH18 (1): XFHB_11090 [ALR07302.1]
GH20 (1): XFHB_11095 [ALR07303.1]
GH23 (1): XFHB_08960 [ALR06950.1]
GH24 (6): XFHB_11705 [ALR07400.1]; XFHB_03720 [ALR06097.1]; XFHB_07570 [ALR06722.1]; XFHB_02115 [ALR07629.2]; XFHB_03490 [ALR06064.1]; XFHB_08115 [ALR06811.1]
GH28 (1): XFHB_02820 [ALR05957.1]
GH29 (2): XFHB_00420 [ALR05571.1]; XFHB_12585 [ALR07549.1]
GH35 (1): XFHB_11125 [ALR07308.1]
GH92 (1): XFHB_11120 [ALR07307.1]
GH103 (1): XFHB_08360 [ALR06852.1]
GH125 (1): XFHB_11115 [ALR07306.1]
GH144 (1): XFHB_02910 [ALR05970.1]
GH186 (1): XFHB_12460 [ALR07524.1]
GHnc (4): XFHB_06785 [ALR06591.1]; XFHB_12975 [ALR07852.1]; XFHB_05175 [ALR06333.1]; XFHB_08365 [ALR06853.1]
GT2 (7): XFHB_00725 [ALR05620.1]; XFHB_07280 [ALR06673.1]; XFHB_07235 [ALR07739.1]; XFHB_02490 [ALR05908.1]; XFHB_07230 [ALR06667.1]; XFHB_05420 [ALR06371.1]; XFHB_08790 [ALR06923.1]
GT4 (4): XFHB_00400 [ALR05568.1]; XFHB_04220 [ALR06183.1]; XFHB_10975 [ALR07283.1]; XFHB_03280 [ALR06031.1]
GT4+GT4 (2): XFHB_02470 [ALR05905.1]; XFHB_10935 [ALR07279.1]
GT9 (1): XFHB_08250 [ALR06833.1]
GT19 (1): XFHB_10300 [ALR07176.1]
GT26 (1): XFHB_03300 [ALR06034.1]
GT28 (1): XFHB_11285 [ALR07331.1]
GT30 (1): XFHB_00415 [ALR07603.1]
GT51 (4): XFHB_06455 [ALR06535.1]; XFHB_08625 [ALR06898.1]; XFHB_10950 [ALR07807.1]; XFHB_01510 [ALR05749.1]
GT70 (1): XFHB_03295 [ALR06033.2]
GT119 (2): XFHB_11290 (FtsW) [ALR07332.1]; XFHB_09155 (RodA) [ALR06985.1]
GT121 (2): XFHB_05415 [ALR06370.1]; XFHB_00405 [ALR05569.1]
GTnc (1): XFHB_10945 [ALR07281.1]
CE9 (1): XFHB_04200 [ALR06179.1]
CE11 (1): XFHB_11255 [ALR07326.1]
CBM32 (1): XFHB_02930 [ALR07650.1]
CBM50 (2): XFHB_11060 [ALR07297.1]; XFHB_10750 [ALR07250.1]

Together, these records describe Xylella fastidiosa Hib4.